Sphingolipid metabolism in Aspergillus mulundensis

Class: Lipid metabolism. Proteins placed by automatic annotation (unreviewed entries).

Member: sphingolipid 4-desaturase (EC 1.14.19.17). Genes: DSM5745_11540 (A0A3D8Q5Q0)
  an N-acylsphinganine + 2 Fe(II)-[cytochrome b5] + O2 + 2 H(+) = an N-acylsphing-4-enine + 2 Fe(III)-[cytochrome b5] + 2 H2O [RHEA:46544]
Other members. Genes: DSM5745_10534 (A0A3D8QJ65), DSM5745_07463 (A0A3D8REJ3), DSM5745_01743 (A0A3D8SW00)
